# Taurine and hypotaurine metabolism - Mycolicibacterium parafortuitum
KEGG pathway mpat00430
Organism: Mycolicibacterium parafortuitum (Prokaryotes > Bacteria > Actinomycetota > Mycolicibacterium)
Projected from a reference pathway through KEGG orthologs, so not all of it need apply to this organism.
Only part of this genome's gene assignments is listed here.
Class: Metabolism > Metabolism of other amino acids

## Phosphate acetyltransferase-acetate kinase pathway, acetyl-CoA => acetate (module M00579, complete in this genome)
(1) Acetyl-CoA <=> Acetyl phosphate. Acetyl-CoA + Orthophosphate <=> CoA + Acetyl phosphate (R00230, EC 2.3.1.8). Catalysed by phosphate acetyltransferase: pta (MPNTM1_00695).
(2) Acetyl phosphate <=> Acetate. ATP + Acetate <=> ADP + Acetyl phosphate (R00315, EC 2.7.2.1). Catalysed by acetate kinase: ackA (MPNTM1_00694).

## Further reactions
  L-Glutamate => 2-Oxoglutarate. L-Glutamate + NAD+ + H2O <=> 2-Oxoglutarate + Ammonia + NADH + H+ (R00243, EC 1.4.1.2). Catalysed by glutamate dehydrogenase: gdh (MPNTM1_03127).
  L-Alanine <=> Pyruvate. L-Alanine + NAD+ + H2O <=> Pyruvate + Ammonia + NADH + H+ (R00396, EC 1.4.1.1). Catalysed by alanine dehydrogenase: ald (MPNTM1_04698).

## Modules complete in this genome
  Phosphate acetyltransferase-acetate kinase pathway, acetyl-CoA => acetate (M00579)
